Gene list: KEGG_METHYLTHIORIBOSE-1-PHOSPHATE_ISOMERASE
Species: Populus trichocarpa
Database: PlantGSEA
Description: methylthioribose-1-phosphate isomerase

Genes (1):
Potri.006G219900
